Organism: Leadbetterella byssophila DSM 17132, genome GCF_000166395.1 (Bacteroidota); 9 of 11 orthologous groups of one pathway present.

- Gdh, Glucose 1-dehydrogenase (COG1063; EC 1.1.1.47): LBYS_RS00015 (WP_013406856.1, 332 aa)
  (1) D-glucose + NADP(+) = D-glucono-1,5-lactone + NADPH + H(+). (2) D-glucose + NAD(+) = D-glucono-1,5-lactone + NADH + H(+)
- Gld, Glucose 1-dehydrogenase (COG2303; EC 1.1.5.9): LBYS_RS13495 (WP_013409402.1, 562 aa), LBYS_RS16545 (WP_013409989.1, 568 aa), LBYS_RS17575 (WP_013410190.1, 555 aa)
  a quinone + D-glucose = D-glucono-1,5-lactone + a quinol
- Gnl, Gluconolactonase (COG3386; EC 3.1.1.17): LBYS_RS03330 (WP_013407488.1, 337 aa), LBYS_RS07205 (WP_013408211.1, 309 aa), LBYS_RS11245 (WP_013408977.1, 267 aa)
  D-glucono-1,5-lactone + H2O = D-gluconate + H(+)
- GntF, Gluconate kinase (COG1070; EC 2.7.1.12): LBYS_RS01810 (WP_013407198.1, 475 aa), LBYS_RS01815 (WP_013407199.1, 474 aa), LBYS_RS11650 (WP_013409057.1, 436 aa), LBYS_RS14700 (WP_013409636.1, 491 aa)
  D-gluconate + ATP = 6-phospho-D-gluconate + ADP + H(+)
- Gad, Gluconate dehydratase (COG4948; EC 4.2.1.39): LBYS_RS03630 (WP_013407546.1, 354 aa), LBYS_RS15405 (WP_013409773.1, 336 aa)
  D-gluconate = 2-dehydro-3-deoxy-D-gluconate + H2O
- CutA, Glyceraldehyde dehydrogenase large chain (COG1529; EC 1.2.99.8): LBYS_RS01715 (WP_013407180.1, 718 aa)
  D-glyceraldehyde + A + H2O = (R)-glycerate + AH2 + H(+)
- CutB, Glyceraldehyde dehydrogenase medium chain (COG1319; EC 1.2.99.8): LBYS_RS01710 (WP_013407179.1, 323 aa)
  D-glyceraldehyde + A + H2O = (R)-glycerate + AH2 + H(+)
- CutC, Glyceraldehyde dehydrogenase small chain (COG2080; EC 1.2.99.8): LBYS_RS01705 (WP_229310443.1, 177 aa)
  D-glyceraldehyde + A + H2O = (R)-glycerate + AH2 + H(+)
- GarK, Glycerate 2-kinase (COG1929; EC 2.7.1.165): LBYS_RS15435 (WP_013409779.1, 357 aa)
  (R)-glycerate + ATP = (2R)-2-phosphoglycerate + ADP + H(+)
Not found in this genome: GntK (COG3265), GckA (COG2379)

Pathway or system: Non-phosphorylated Entner-Doudoroff pathway.
